One subsystem of AGORA2 Lactobacillus helveticus H10, a genome-scale metabolic model of Lactobacillus helveticus H10, version 2.01: 8 reactions and 11 genes.
Reactions are grouped by the subsystem they have in other AGORA2 strains.

1. Citrate Lyase, EC 4.1.3.6
   Citrate => Acetate + Oxaloacetate  (cytoplasm)
   Genes: LBHH_RS06395 or LBHH_RS06390 or LBHH_RS06400

2. ITP oxaloacetate carboxy lyase adding ITP phosphoenolpyruvate forming
   ITP(3-) + Oxaloacetate <=> CO2 + IDP(3-) + Phosphoenolpyruvate  (cytoplasm)
   Genes: LBHH_RS06275

3. phosphoenolpyruvate carboxykinase, EC 4.1.1.49
   ATP + Oxaloacetate => ADP + CO2 + Phosphoenolpyruvate  (cytoplasm)
   Genes: LBHH_RS08625

4. fumarate reductase, EC 1.3.99.1
   Fumarate + Menaquinol 8 => Menaquinone 8 + Succinate  (cytoplasm)
   Genes: unknown gene and (LBHH_RS06455 or LBHH_RS07030 or LBHH_RS11060 or LBHH_RS11055 or LBHH_RS11050) and unknown genes

5. succinate dehydrogenase, EC 1.3.5.2
   FAD + Succinate <=> FADH2 + Fumarate  (cytoplasm)
   Genes: LBHH_RS06455 or LBHH_RS07030 or LBHH_RS11060 or LBHH_RS11055 or LBHH_RS11050

6. fumarate reductase, EC 1.3.99.1
   2-Demethylmenaquinol 8 + Fumarate => 2-Demethylmenaquinone 8 + Succinate  (cytoplasm)
   Genes: unknown genes and (LBHH_RS06455 or LBHH_RS07030 or LBHH_RS11055 or LBHH_RS11060 or LBHH_RS11050)

7. fumarate reductase, EC 1.3.99.1
   Fumarate + Ubiquinol-8 => Ubiquinone-8 + Succinate  (cytoplasm)

8. Fumarase, EC 4.2.1.2
   Fumarate + H2O <=> L-malate  (cytoplasm)
   Genes: 767462.3.1373_36.peg

Subsystem: Citric acid cycle